One subsystem of Path2Models BMID000000141261, a genome-scale metabolic model of Drosophila grimshawi: 25 reactions and 26 genes.
The model assigns no subsystems; reactions are grouped by the KEGG pathway of their KEGG reaction, so a group may be only a fragment of its pathway. Arrows are two-way because the pipeline did not curate directions.

- H2O + N-acyl-sphinganine ⇌ sphinganine + fatty acid anion in the intracellular. N-acylsphingosine amidohydrolase (EC 3.5.1.23), encoded by CDase [Dgri_GH14076].
- H2O + N-acyl-4-hydroxysphinganine ⇌ fatty acid anion + 4-hydroxysphinganine in the intracellular. Phytoceramide amidohydrolase (EC 3.5.1.23), encoded by CDase [Dgri_GH14076].
- N-acylsphingosine + H2O ⇌ sphingosine(1+) + fatty acid anion in the intracellular. N-Acylsphingosine amidohydrolase (EC 3.5.1.23), encoded by bwa [Dgri_GH13657] or CDase [Dgri_GH14076].
- H(+) + N-acylsphingosine + CoA ⇌ sphingosine(1+) + acyl-CoA in the intracellular. acyl-CoA:sphingosine N-acyltransferase (EC 2.3.1.24), encoded by LOC6565933 [Dgri_GH24802].
- H(+) + CoA + N-acyl-sphinganine ⇌ sphinganine + acyl-CoA in the intracellular. acyl-CoA:sphingosine N-acyltransferase (EC 2.3.1.24), encoded by LOC6565933 [Dgri_GH24802].
- CoA + N-acyl-4-hydroxysphinganine ⇌ acyl-CoA + 4-hydroxysphinganine in the intracellular. acyl-CoA: phytosphingosine N-acyltransferase (EC 2.3.1.24), encoded by CDase [Dgri_GH14076].
- H2O + (2S,3R)-2-azaniumyl-3-hydroxyoctadecyl phosphate ⇌ sphinganine + phosphate in the intracellular. 3-sn-phosphatidate phosphohydrolase (EC 3.1.3.-, 3.1.3.4), encoded by LOC6558092 [Dgri_GH14815] or LOC6558633 [Dgri_GH16692] or LOC6558042 [Dgri_GH16693] or LOC6556442 [Dgri_GH16694] or LOC6558945 [Dgri_GH16696] or LOC6561179 [Dgri_GH20575] or LOC6561146 [Dgri_GH21309].
- H(+) + 3-dehydro-D-sphinganine + NADPH ⇌ sphinganine + NADP(+) in the intracellular. Sphinganine:NADP+ 3-oxidoreductase (EC 1.1.1.102), encoded by Kdsr [Dgri_GH18974].
- H(+) + (2S,3R)-2-azaniumyl-3-hydroxyoctadecyl phosphate + ADP ⇌ ATP + sphinganine in the intracellular. ATP:sphinganine 1-phosphotransferase (EC 2.7.1.91), encoded by Sk1 [Dgri_GH12403] or Sk2 [Dgri_GH14568].
- H2O + sphingosine 1-phosphate ⇌ sphingosine(1+) + phosphate in the intracellular. 3-sn-phosphatidate phosphohydrolase (EC 3.1.3.-, 3.1.3.4), encoded by LOC6558092 [Dgri_GH14815] or LOC6558633 [Dgri_GH16692] or LOC6558042 [Dgri_GH16693] or LOC6556442 [Dgri_GH16694] or LOC6558945 [Dgri_GH16696] or LOC6561179 [Dgri_GH20575] or LOC6561146 [Dgri_GH21309].
- H(+) + sphingosine 1-phosphate + ADP ⇌ sphingosine(1+) + ATP in the intracellular. ATP:sphingosine 1-phosphotransferase (EC 2.7.1.91), encoded by Sk1 [Dgri_GH12403] or Sk2 [Dgri_GH14568].
- AH2 + dioxygen + N-acyl-sphinganine ⇌ N-acylsphingosine + 2 H2O + an oxidized electron acceptor in the intracellular. R06519 (EC 1.14.-.-), encoded by ifc [Dgri_GH11019].
- H2O + N-acyl-sphingosylphosphocholine ⇌ H(+) + N-acylsphingosine + choline phosphate in the intracellular. Sphingomyelin cholinephosphohydrolase (EC 3.1.4.12, 3.1.4.3), encoded by Dgri_GH18779 or LOC6559960 [Dgri_GH20981].
- H(+) + ADP + ceramide phosphate ⇌ N-acylsphingosine + ATP in the intracellular. ATP:ceramide 1-phosphotransferase (EC 2.7.1.138), encoded by LOC6567751 [Dgri_GH22641].
- H2O + ceramide phosphate ⇌ N-acylsphingosine + phosphate in the intracellular. 3-sn-phosphatidate phosphohydrolase (EC 3.1.3.-, 3.1.3.4), encoded by LOC6558092 [Dgri_GH14815] or LOC6558633 [Dgri_GH16692] or LOC6558042 [Dgri_GH16693] or LOC6556442 [Dgri_GH16694] or LOC6558945 [Dgri_GH16696] or LOC6561179 [Dgri_GH20575] or LOC6561146 [Dgri_GH21309].
- H2O + beta-D-glucosyl-(1<->1)-ceramide ⇌ N-acylsphingosine + D-glucopyranose in the intracellular. D-Glucosyl-N-acylsphingosine glucohydrolase (EC 3.2.1.45, 3.2.1.62), encoded by LOC6568168 [Dgri_GH17457] or LOC6568169 [Dgri_GH17458] or GlcT [Dgri_GH20547].
- H(+) + UDP + beta-D-glucosyl-(1<->1)-ceramide ⇌ N-acylsphingosine + UDP-D-glucose(2-) in the intracellular. UDP-glucose:N-acylsphingosine D-glucosyltransferase (EC 2.4.1.80), encoded by GlcT [Dgri_GH20547] or LOC6568168 [Dgri_GH17457] or LOC6568169 [Dgri_GH17458].
- H(+) + CMP + N-acyl-sphingosylphosphocholine ⇌ N-acylsphingosine + CDP-choline(1-) in the intracellular. CDP-choline:N-acylsphingosine cholinephosphotransferase (EC 2.7.8.3), encoded by Dgri_GH18779 or LOC6559960 [Dgri_GH20981].
- N-acylsphingosine + a 1,2-diacyl-sn-glycero-3-phosphocholine ⇌ N-acyl-sphingosylphosphocholine + 1,2-diacyl-sn-glycerol in the intracellular. ceramide:phosphatidylcholine cholinephosphotransferase (EC 2.7.8.27, 2.7.8.3), encoded by Dgri_GH18779 or LOC6559960 [Dgri_GH20981].
- H(+) + L-serine + palmitoyl-CoA ⇌ CoA + CO(2) + 3-dehydro-D-sphinganine in the intracellular. Palmitoyl-CoA:L-serine C-palmitoyltransferase (decarboxylating) (EC 2.3.1.50), encoded by lace [Dgri_GH13758] or Spt-I [Dgri_GH20070].
- H2O + lactosyl-N-acylsphingosine ⇌ D-galactosyl-N-acylsphingosine + D-galactopyranose in the intracellular. Digalactosylceramide galactohydrolase (EC 3.2.1.22), encoded by LOC6561314 [Dgri_GH21921].
- H2O + lactosyl-N-acylsphingosine ⇌ beta-D-glucosyl-(1<->1)-ceramide + D-galactopyranose in the intracellular. R06099 (EC 3.2.1.23), encoded by LOC6561429 [Dgri_GH10713] or LOC6568003 [Dgri_GH23545].
- H(+) + UDP + lactosyl-N-acylsphingosine ⇌ beta-D-glucosyl-(1<->1)-ceramide + UDP-alpha-D-galactose in the intracellular. UDP-galactose:beta-D-glucosyl-(1<->1)-ceramide beta-1,4-galactosyltransferase (EC 2.4.1.274, 2.4.1.275), encoded by LOC6561429 [Dgri_GH10713] or LOC6568003 [Dgri_GH23545].
- (2S,3R)-2-azaniumyl-3-hydroxyoctadecyl phosphate ⇌ phosphoethanolamine + hexadecanal in the intracellular. Sphinganine-1-phosphate pamlmitaldehyde-lyase (EC 4.1.2.27), encoded by Sply [Dgri_GH20882].
- trans-hexadec-2-enal + phosphoethanolamine ⇌ sphingosine 1-phosphate in the intracellular. sphingosine-1-phosphate palmitaldehyde-lyase (phosphoethanolamine-forming) (EC 4.1.2.-, 4.1.2.27), encoded by Sply [Dgri_GH20882].

Genes: CDase, LOC6565933, ifc, Dgri_GH18779, LOC6559960, LOC6567751, LOC6558092, LOC6558633, LOC6558042, LOC6556442, LOC6558945, LOC6561179, LOC6561146, lace, Spt-I, Kdsr, LOC6561314, LOC6561429, LOC6568003, LOC6568168, LOC6568169, GlcT, bwa, Sk1, Sk2, Sply

Subsystem: Sphingolipid metabolism